Nitrogen metabolism - Bosea sp. PAMC 26642
KEGG pathway bop00910
Organism: Bosea sp. PAMC 26642 (Prokaryotes > Bacteria > Alphaproteobacteria > Allobosea)
The steps and any description are KEGG's general ones. This genome's genes are matched to them by orthology.
Class: Metabolism > Energy metabolism

[Assimilatory nitrate reduction, nitrate => ammonia (module M00531, complete in this genome)]
1) Nitrate <=> Nitrite. Nitrite + Acceptor + H2O <=> Nitrate + Reduced acceptor (R00798, EC 1.7.99.-). Catalysed by assimilatory nitrate reductase catalytic subunit: AXW83_02195.
2) Nitrite => Ammonia. Ammonia + 2 H2O + 6 Oxidized ferredoxin <=> Nitrite + 6 Reduced ferredoxin + 6 H+ (R00790, EC 1.7.7.1). Catalysed by ferredoxin-nitrite reductase: nirA (AXW83_02210). Alternatively: Ammonia + 3 NAD+ + 2 H2O <=> Nitrite + 3 NADH + 3 H+ (R00787, EC 1.7.1.4). Catalysed by nitrite reductase [NAD(P)H] large subunit: AXW83_02190. Alternatively: Ammonia + 3 NADP+ + 2 H2O <=> Nitrite + 3 NADPH + 3 H+ (R00789, EC 1.7.1.4). Catalysed by nitrite reductase [NAD(P)H] large subunit: AXW83_02190.

[Further reactions]
- Ammonia => L-Glutamine. ATP + L-Glutamate + Ammonia <=> ADP + Orthophosphate + L-Glutamine (R00253, EC 6.3.1.2). Catalysed by glutamine synthetase: glnA (AXW83_07610).
- L-Glutamate <=> Ammonia. L-Glutamate + NAD+ + H2O <=> 2-Oxoglutarate + Ammonia + NADH + H+ (R00243, EC 1.4.1.2). Catalysed by glutamate dehydrogenase: AXW83_19215.
- L-Glutamate <=> Ammonia. L-Glutamate + NADP+ + H2O <=> 2-Oxoglutarate + Ammonia + NADPH + H+ (R00248, EC 1.4.1.13). Catalysed by glutamate synthase (NADPH) large chain: AXW83_16510; glutamate synthase (NADPH) small chain: gltD (AXW83_16505).
- L-Glutamine => L-Glutamate. 2 L-Glutamate + NADP+ <=> L-Glutamine + 2-Oxoglutarate + NADPH + H+ (R00114, EC 1.4.1.13). Catalysed by glutamate synthase (NADPH) large chain: AXW83_16510; glutamate synthase (NADPH) small chain: gltD.
- CO2 => HCO3-. HCO3- + H+ <=> CO2 + H2O (R10092, EC 4.2.1.1). Catalysed by carbonic anhydrase: AXW83_16150.
- HCO3- + Cyanate => Carbamate. Cyanate + H+ + HCO3- <=> CO2 + Carbamate (R03546, EC 4.2.1.104). Catalysed by cyanate lyase: AXW83_17485.
- 2-Nitropropane => Nitrite. Ethylnitronate + Oxygen + Reduced FMN <=> Acetaldehyde + Nitrite + FMN + H2O (R00025, EC 1.13.12.16). Catalysed by nitronate monooxygenase: AXW83_14370, AXW83_13605.

[Other genes on the map]
- AXW83_02185: bicarbonate-binding protein [K15576]
- AXW83_02200: ABC transporter permease [K15577]
- AXW83_02205: nitrate ABC transporter ATP-binding protein [K15578; EC 7.3.2.4]

[Modules complete in this genome]
- Assimilatory nitrate reduction, nitrate => ammonia (M00531)
